Organism: Carica papaya
Source: MapMan bin assignment (PLAZA 5.0)

Genes assigned to this bin (1):
- Cpa.g.sc856.1

MapMan bin: Clade-specific metabolism > Brassicaceae > glucosinolate biosynthesis > secondary modifications > benzoyl-CoA ligase (BZO1)
Identifier: 30.1.1.10.5
Parent bin: Clade-specific metabolism > Brassicaceae > glucosinolate biosynthesis > secondary modifications
